Organism: Methylorubrum extorquens AM1. Proteins placed by automatic annotation (unreviewed entries).

Sub-pathway: UDP-alpha-D-glucuronate from UDP-alpha-D-glucose
Step 1 of 1: UDP-glucose 6-dehydrogenase (EC 1.1.1.22). Genes: ugdH (MexAM1_META1p3235, C5AWX6), ugdH (MexAM1_META1p1822, C5B1N0)
  UDP-alpha-D-glucose + 2 NAD(+) + H2O = UDP-alpha-D-glucuronate + 2 NADH + 3 H(+) [RHEA:23596]

Pathway: UDP-alpha-D-glucuronate biosynthesis (nucleotide-sugar biosynthesis) in Methylorubrum extorquens AM1.
